L-proline biosynthesis in Mucilaginibacter ginsenosidivorax

Class: Amino-acid biosynthesis. Proteins placed by automatic annotation (unreviewed entries).

Sub-pathway: L-glutamate 5-semialdehyde from L-glutamate
Step 1 of 2: glutamate 5-kinase (EC 2.7.2.11). Genes: proB (FSB76_31135, A0A5B8W9S9)
  L-glutamate + ATP = L-glutamyl 5-phosphate + ADP [RHEA:14877]
Step 2 of 2: glutamate-5-semialdehyde dehydrogenase (EC 1.2.1.41). Genes: proA (FSB76_31140, A0A5B8WEA1)
  L-glutamate 5-semialdehyde + phosphate + NADP(+) = L-glutamyl 5-phosphate + NADPH + H(+) [RHEA:19541]

Sub-pathway: L-proline from L-glutamate 5-semialdehyde
Step 1 of 1: pyrroline-5-carboxylate reductase (EC 1.5.1.2). Genes: proC (FSB76_31410, A0A5B8W9Y0)
  L-proline + NAD(+) = (S)-1-pyrroline-5-carboxylate + NADH + 2 H(+) [RHEA:14105]
  L-proline + NADP(+) = (S)-1-pyrroline-5-carboxylate + NADPH + 2 H(+) [RHEA:14109]
